A KEGG organism pathway
Organism: Nocardioides bizhenqiangii (Prokaryotes > Bacteria > Actinomycetota > Nocardioides)
The steps and any description are KEGG's general ones. This genome's genes are matched to them by orthology.
Only part of this genome's gene assignments is listed here.

## Reactions
* L-Tyrosine <=> 3-(4-Hydroxyphenyl)pyruvate. L-Tyrosine + 2-Oxoglutarate <=> 3-(4-Hydroxyphenyl)pyruvate + L-Glutamate (R00734, EC 2.6.1.9). Catalysed by histidinol-phosphate aminotransferase: SHK19_13565, hisC (SHK19_19880).
* Prephenate => 3-(4-Hydroxyphenyl)pyruvate. Prephenate + NAD+ <=> 3-(4-Hydroxyphenyl)pyruvate + CO2 + NADH + H+ (R01728, EC 1.3.1.12). Catalysed by prephenate dehydrogenase: SHK19_10860.

The pathway described above: Novobiocin biosynthesis - Nocardioides bizhenqiangii
KEGG pathway nbi00401
Class: Metabolism > Biosynthesis of other secondary metabolites
